Membrane Metabolism in Nocardia harenae NBRC 108248
Subsystem of EMBL GEMs Nocardia harenae NBRC 108248, a genome-scale metabolic model of Nocardia harenae NBRC 108248. It holds 12 reactions and 3 genes.
The model file names no subsystems; reactions are grouped by the subsystem or pathway that their identifiers have in BiGG, VMH, KEGG or MetaCyc, so a group may be only a fragment of its pathway.

1. FASm220
   3 H+ + (S)-Methylmalonyl-CoA + 2 Nicotinamide adenine dinucleotide phosphate - reduced + Arachidic acid => CO2 + Coenzyme A + H2O + 2 Nicotinamide adenine dinucleotide phosphate + Methyl behenic acid  (cytosol)
   Genes: WP_067652997.1

2. FASm240
   3 H+ + (S)-Methylmalonyl-CoA + 2 Nicotinamide adenine dinucleotide phosphate - reduced + Methyl behenic acid => CO2 + Coenzyme A + H2O + 2 Nicotinamide adenine dinucleotide phosphate + Dimethyl lignoceric acid  (cytosol)
   Genes: WP_067652997.1

3. FASm260
   3 H+ + (S)-Methylmalonyl-CoA + 2 Nicotinamide adenine dinucleotide phosphate - reduced + Dimethyl lignoceric acid => CO2 + Coenzyme A + H2O + 2 Nicotinamide adenine dinucleotide phosphate + Tri-methyl hexacosanoate  (cytosol)
   Genes: WP_067652997.1

4. FASm280
   3 H+ + (S)-Methylmalonyl-CoA + 2 Nicotinamide adenine dinucleotide phosphate - reduced + Tri-methyl hexacosanoate => CO2 + Coenzyme A + H2O + 2 Nicotinamide adenine dinucleotide phosphate + Tetra-methyl octacosanoate  (cytosol)
   Genes: WP_067652997.1

5. PDIMAS
   2 H+ + 2 Tetra-methyl octacosanoate + Phthiocerol A => 2 H2O + Phthiocerol dimycocerosate A (Mtb)  (cytosol)
   Genes: WP_084505357.1

6. ARACHTA
   Acyl carrier protein + Arachidyl coenzyme A <=> Coenzyme A + Eicosanoyl-ACP (n-C20:0)  (cytosol)

7. PREPTHS
   14 H+ + 2 Malonyl-CoA + 2 (S)-Methylmalonyl-CoA + 10 Nicotinamide adenine dinucleotide phosphate - reduced + Eicosanoyl-ACP (n-C20:0) => 2 CO2 + 4 Coenzyme A + 5 H2O + 10 Nicotinamide adenine dinucleotide phosphate + Phthiocerol precursor bound ACP  (cytosol)

8. PREPHACPH
   H2O + Phthiocerol precursor bound ACP => Acyl carrier protein + H+ + Phthiocerol precursor  (cytosol)
   Genes: WP_084505278.1

9. PREPTTA
   Acyl carrier protein + Phthiocerol precursor bound coenzyme A <=> Coenzyme A + Phthiocerol precursor bound ACP  (cytosol)

10. FACOALPREPH
   ATP + Coenzyme A + Phthiocerol precursor => AMP + Diphosphate + Phthiocerol precursor bound coenzyme A  (cytosol)
   Genes: WP_084505357.1

11. PHTHDLS
   H+ + Phthiocerol precursor => CO2 + Phthiodolone  (cytosol)

12. PHTHS
   S-Adenosyl-L-methionine + Nicotinamide adenine dinucleotide phosphate - reduced + Phthiodolone => S-Adenosyl-L-homocysteine + Nicotinamide adenine dinucleotide phosphate + Phthiocerol A  (cytosol)